Organism: Homo sapiens

Predicted complexes listed under this subunit:
KNDC1, [this subunit] [hu.MAP3]
FAM13A, KNDC1, [this subunit] [hu.MAP3]

Subunit: PPP2R3B